Streptomycin biosynthesis - Roseicyclus marinus
KEGG pathway rmai00521
Organism: Roseicyclus marinus (Prokaryotes > Bacteria > Alphaproteobacteria > Roseicyclus)
The steps and any description are KEGG's general ones. This genome's genes are matched to them by orthology.
Class: Metabolism > Biosynthesis of other secondary metabolites

Streptomycin is an aminocyclitol-aminoglycoside antibiotic produced by Streptomyces griseus. Streptomycin consists of aminocyclitol (streptidine), 6-deoxyhexose (streptose), and N-methyl-L-glucosamine moieties, which are formed by independent biosynthetic pathways. All of the moieties are derived from D-glucose. The streptidine moiety is synthesized via myo-inositol, which is then oxidized at C-1 and transaminated to give scyllo-inosamine. After phosphorylation, the compound is transamidinated by arginine. The same procedure is repeated at the C-3 position. The streptose moiety is made from D-glucose via a dTDP-glucose pathway. The exact biosynthetic route for the N-methyl-L-glucosamine moiety is unknown, though the biosynthetic gene cluster have been proposed.

## dTDP-L-Rha biosynthesis, Glc-1P => dTDP-L-Rha (module M00793, complete in this genome)
1) D-Glucose 1-phosphate => dTDP-glucose. dTTP + D-Glucose 1-phosphate <=> Diphosphate + dTDP-glucose (R02328, EC 2.7.7.24). Catalysed by glucose-1-phosphate thymidylyltransferase: rfbA (MACH21_31030).
2) dTDP-glucose => dTDP-4-oxo-6-deoxy-D-glucose. dTDP-glucose <=> dTDP-4-oxo-6-deoxy-D-glucose + H2O (R06513, EC 4.2.1.46). Catalysed by dTDP-glucose 4,6-dehydratase: rfbB (MACH21_31060).
3) dTDP-4-oxo-6-deoxy-D-glucose <=> dTDP-4-dehydro-beta-L-rhamnose (R06514, EC 5.1.3.13). Catalysed by dTDP-4-dehydrorhamnose 3,5-epimerase: rfbC (MACH21_31070).
4) dTDP-4-dehydro-beta-L-rhamnose => dTDP-L-rhamnose. dTDP-L-rhamnose + NADP+ <=> dTDP-4-dehydro-beta-L-rhamnose + NADPH + H+ (R02777, EC 1.1.1.133). Catalysed by dTDP-4-dehydrorhamnose reductase: MACH21_19360, MACH21_31040.

## Further reactions
1D-myo-Inositol 3-phosphate => myo-Inositol. 1D-myo-Inositol 3-phosphate + H2O <=> myo-Inositol + Orthophosphate (R01187, EC 3.1.3.25). Catalysed by myo-inositol-1(or 4)-monophosphatase: MACH21_02450, suhB (MACH21_23260), MACH21_26590.
myo-Inositol => 2,4,6/3,5-Pentahydroxycyclohexanone. myo-Inositol + NAD+ <=> 2,4,6/3,5-Pentahydroxycyclohexanone + NADH + H+ (R01183, EC 1.1.1.18). Catalysed by myo-inositol 2-dehydrogenase / D-chiro-inositol 1-dehydrogenase: MACH21_16990.
D-Glucose => D-Glucose 6-phosphate. ATP + D-Glucose <=> ADP + D-Glucose 6-phosphate (R00299, EC 2.7.1.2). Catalysed by glucokinase: glk (MACH21_14010).

## Compounds on the reference map, across all species
D-Glucose; D-Glucose 6-phosphate; D-Glucose 1-phosphate; myo-Inositol; Streptomycin; dTDP-4-dehydro-beta-L-rhamnose; 2,4,6/3,5-Pentahydroxycyclohexanone; dTDP-glucose; Streptidine 6-phosphate; Streptomycin 6-phosphate; 1-Amino-1-deoxy-scyllo-inositol; Dihydrostreptomycin 6-phosphate; 1-Amino-1-deoxy-scyllo-inositol 4-phosphate; 1-Guanidino-1-deoxy-scyllo-inositol 4-phosphate; 1D-1-Guanidino-3-amino-1,3-dideoxy-scyllo-inositol; dTDP-L-rhamnose; dTDP-L-dihydrostreptose; 1D-myo-Inositol 3-phosphate; 1-Guanidino-1-deoxy-scyllo-inositol; 1D-1-Guanidino-1-deoxy-3-dehydro-scyllo-inositol; O-(1->4)-alpha-L-Dihydrostreptosyl-streptidine 6-phosphate; NDP-N-methyl-L-glucosamine; N1-Amidinostreptamine 6-phosphate; dTDP-4-oxo-6-deoxy-D-glucose

## Modules complete in this genome
dTDP-L-Rha biosynthesis, Glc-1P => dTDP-L-Rha (M00793)

## Related pathways
Polyketide sugar unit biosynthesis
